# Mgat5
Organism: Mus musculus (translated from human by orthology)
Identifier: Q8R4G6
Protein name: Alpha-1,6-mannosylglycoprotein 6-beta-N-acetylglucosaminyltransferase A

Regulation collected from pathway and interaction resources:
1. Ets1 (Protein C-ets-1) induces transcription of Mgat5 [ExTRI, GEREDB, NTNU.Curated, PAZAR, TFactS, TRRD, TRRUST, DoRothEA confidence A; PMID 10438459, 10571019, 10646865, 10749681, 8900148]
2. Ar (Androgen receptor) regulates transcription of Mgat5 [HTRIdb; PMID 20610535]
3. Foxp3 (Forkhead box protein P3) regulates transcription of Mgat5 [HTRIdb; PMID 20554955]
4. Jun (Transcription factor Jun) induces transcription of Mgat5 [ExTRI, NTNU.Curated; PMID 10438459]